A KEGG organism pathway
Organism: Xylophilus rhododendri (Prokaryotes > Bacteria > Betaproteobacteria > Xylophilus)
Genes are placed on KEGG's reference pathway by orthology. The organism may not use every step.

Reaction sequence 1 (genes listed for only part of it)
(1) UDP-N-acetyl-alpha-D-glucosamine => UDP-3-O-(3-hydroxytetradecanoyl)-N-acetylglucosamine. (3R)-3-Hydroxytetradecanoyl-[acyl-carrier protein] + UDP-N-acetyl-alpha-D-glucosamine <=> Acyl-carrier protein + UDP-3-O-(3-hydroxytetradecanoyl)-N-acetylglucosamine (R04567, EC 2.3.1.129). Catalysed by UDP-N-acetylglucosamine acyltransferase: lpxA (GT347_02600).
(2) UDP-3-O-(3-hydroxytetradecanoyl)-N-acetylglucosamine => UDP-3-O-(3-hydroxytetradecanoyl)-D-glucosamine. UDP-3-O-(3-hydroxytetradecanoyl)-N-acetylglucosamine + H2O <=> UDP-3-O-(3-hydroxytetradecanoyl)-D-glucosamine + Acetate (R04587, EC 3.5.1.108). Catalysed by UDP-3-O-[3-hydroxymyristoyl] N-acetylglucosamine deacetylase: GT347_18310.
(3) UDP-3-O-(3-hydroxytetradecanoyl)-D-glucosamine => UDP-2,3-bis(3-hydroxytetradecanoyl)glucosamine. UDP-3-O-(3-hydroxytetradecanoyl)-D-glucosamine + (3R)-3-Hydroxytetradecanoyl-[acyl-carrier protein] <=> UDP-2,3-bis(3-hydroxytetradecanoyl)glucosamine + Acyl-carrier protein (R04550, EC 2.3.1.191). Catalysed by UDP-3-O-[3-hydroxymyristoyl] glucosamine N-acyltransferase: lpxD (GT347_02610).
(4) UDP-2,3-bis(3-hydroxytetradecanoyl)glucosamine => Lipid X. UDP-2,3-bis(3-hydroxytetradecanoyl)glucosamine + H2O <=> UMP + Lipid X (R04549, EC 3.6.1.54). Catalysed by UDP-2,3-diacylglucosamine hydrolase: GT347_01415.
(5) UDP-2,3-bis(3-hydroxytetradecanoyl)glucosamine + Lipid X => Lipid A disaccharide. UDP-2,3-bis(3-hydroxytetradecanoyl)glucosamine + Lipid X <=> UDP + Lipid A disaccharide (R04606, EC 2.4.1.182). Catalysed by lipid-A-disaccharide synthase: lpxB (GT347_02595).
(6) Lipid A disaccharide => 2,3,2'3'-Tetrakis(3-hydroxytetradecanoyl)-D-glucosaminyl-1,6-beta-D-glucosamine 1,4'-bisphosphate. ATP + Lipid A disaccharide <=> ADP + 2,3,2'3'-Tetrakis(3-hydroxytetradecanoyl)-D-glucosaminyl-1,6-beta-D-glucosamine 1,4'-bisphosphate (R04657, EC 2.7.1.130). Catalysed by tetraacyldisaccharide 4'-kinase: GT347_04240.
(7) 2,3,2'3'-Tetrakis(3-hydroxytetradecanoyl)-D-glucosaminyl-1,6-beta-D-glucosamine 1,4'-bisphosphate => 3-Deoxy-D-manno-octulosonyl-lipid IV(A). 2,3,2'3'-Tetrakis(3-hydroxytetradecanoyl)-D-glucosaminyl-1,6-beta-D-glucosamine 1,4'-bisphosphate + CMP-3-deoxy-D-manno-octulosonate <=> 3-Deoxy-D-manno-octulosonyl-lipid IV(A) + CMP (R04658, EC 2.4.99.12). Catalysed by 3-deoxy-D-manno-octulosonic-acid transferase: GT347_03705.
(8) 3-Deoxy-D-manno-octulosonyl-lipid IV(A) => KDO2-lipid IVA. 3-Deoxy-D-manno-octulosonyl-lipid IV(A) + CMP-3-deoxy-D-manno-octulosonate <=> KDO2-lipid IVA + CMP (R05074, EC 2.4.99.13). Catalysed by 3-deoxy-D-manno-octulosonic-acid transferase: GT347_03705.
(9) KDO2-lipid IVA => Lauroyl-KDO2-lipid IV(A). Dodecanoyl-[acyl-carrier protein] + KDO2-lipid IVA <=> Lauroyl-KDO2-lipid IV(A) + Acyl-carrier protein (R05146, EC 2.3.1.241). Catalysed by Kdo2-lipid IVA lauroyltransferase/acyltransferase: GT347_09680, GT347_09685.
(10) Lauroyl-KDO2-lipid IV(A) => KDO2-lipid A. Reaction R05075. No gene is listed for this step.

Further reactions
* 1-Dephospho-KDO2-lipid A => 1-PEtN-KDO2-lipid A. Phosphatidylethanolamine + 1-Dephospho-KDO2-lipid A <=> Diacylglycerol + 1-PEtN-KDO2-lipid A (R12202, EC 2.7.8.43). Catalysed by lipid A ethanolaminephosphotransferase: GT347_07665.
* Lipid IVB => Deacyl-lipid IVB. Lipid IVB + H2O <=> Deacyl-lipid IVB + (R)-3-Hydroxymyristic acid (R12198, EC 3.1.1.-). Catalysed by lipid A 3-O-deacylase: GT347_13110.
* 2,3,2'3'-Tetrakis(3-hydroxytetradecanoyl)-D-glucosaminyl-1,6-beta-D-glucosamine 1,4'-bisphosphate => Deacyl-lipid IVA. 2,3,2'3'-Tetrakis(3-hydroxytetradecanoyl)-D-glucosaminyl-1,6-beta-D-glucosamine 1,4'-bisphosphate + H2O <=> Deacyl-lipid IVA + (R)-3-Hydroxymyristic acid (R12199, EC 3.1.1.-). Catalysed by lipid A 3-O-deacylase: GT347_13110.
* KDO2-lipid A => KDO2-lipid A 1-(2-aminoethyl diphosphate). Phosphatidylethanolamine + KDO2-lipid A <=> Diacylglycerol + KDO2-lipid A 1-(2-aminoethyl diphosphate) (R11555, EC 2.7.8.43). Catalysed by lipid A ethanolaminephosphotransferase: GT347_07665.
* KDO2-lipid A 1-(2-aminoethyl diphosphate) => KDO2-lipid A 1,4'-bis(2-aminoethyl diphosphate). Phosphatidylethanolamine + KDO2-lipid A 1-(2-aminoethyl diphosphate) <=> Diacylglycerol + KDO2-lipid A 1,4'-bis(2-aminoethyl diphosphate) (R11557, EC 2.7.8.43). Catalysed by lipid A ethanolaminephosphotransferase: GT347_07665.
* Octadecanoyl-[acyl-carrier protein] + H. pylori KDO2-lipid IVA <=> Stearoyl-KDO2-lipid IVA + Acyl-carrier protein (R12193, EC 2.3.1.-). Catalysed by Kdo2-lipid IVA lauroyltransferase/acyltransferase: GT347_09680, GT347_09685.
* 3-Deoxy-D-manno-octulosonyl-lipid IV(A) + CMP-3-deoxy-D-manno-octulosonate <=> Di[3-deoxy-D-manno-octulosonyl]-lipid IV(A) + CMP (R06285, EC 2.4.99.13). Catalysed by 3-deoxy-D-manno-octulosonic-acid transferase: GT347_03705.

Other genes on the map
* GT347_22120: sulfatase-like hydrolase/transferase [K19353; EC 2.7.8.-]

The pathway described above: Lipopolysaccharide biosynthesis - Xylophilus rhododendri
KEGG pathway xyk00540
Class: Metabolism > Glycan biosynthesis and metabolism
